Spermidine biosynthesis in Rhodoferax lacus

Class: Amine and polyamine biosynthesis. Proteins placed by automatic annotation (unreviewed entries).

Sub-pathway: spermidine from putrescine
Step 1 of 1: spermidine synthase (EC 2.5.1.16). Genes: speE (DIC66_12605, A0A3E1RDB4)
  S-adenosyl 3-(methylsulfanyl)propylamine + putrescine = S-methyl-5'-thioadenosine + spermidine + H(+) [RHEA:12721]
